pelargonidin conjugates biosynthesis

Organism: Zea mays M37W
Source: MaizeGDB_E2P2_M37W E2P2 pathway table (computationally predicted pathway/genome database)

Identifier: PWY-5139
Pathway class: Anthocyanin Biosynthesis
Linked pathways: pelargonidin-3,5-di-O-β-D-glucoside -> salvianin biosynthesis
Expected taxonomic range: Magnoliopsida
Expected taxonomic range: Magnoliopsida
References: PMID 10066805, 10845463, 12481098, 11905966, 751641, 680134

Summary (from the reference record of this pathway):
General background: Anthocyanins are produced in two distinguished sets of reactions, the first one (early-stage) leading to the first stable anthocyanidin, i.e. anthocyanidin-3-O-glucosides (anthocyanin biosynthesis) and the second one (late-stage) comprising further modification of those compounds such as glycosylation, acylation and methylation (this pathway). These late-stage reactions are concerned with fine adjustment for a variety of floral color which is diverse and less understood than the steps involved in the early-stage reactions [PMID 10066805] [PMID 10845463]. The decoration of pelargonidin (this pathway) is typical for a variety of plants such as Perilla frutescens, Verbena hybrida, Silene dioica [PMID 10066805] and Dahlia variabilis [PMID 12481098]. Many of the above mentioned plants are characterized by anthocyanins that are intermediately 5-O-glucosylated. About the pathway: All the modifications of the anthocyanidin-3-O-glucosides contribute to the stability of the anthocyanins and/or the refinement of the colors which appear in flowers and fruits. The 5-O-glucosylation of anthocyanidin-3-O-glucosides, catalyzed by the anthocyanin 5-O-glucosyltransferase (5-GT) does not significantly change the color of anthocyanins but is important for further modification of anthocyanin molecules [PMID 11905966] [PMID 10066805]. It has been discussed that these modifications increase the stability and color variation towards purple hues by inter- and intramolecular stacking of the anthocyanins with polyphenols. A significant contribution to intensification of color and color shift towards blue is accomplished by aromatic acylation with hydroxycinnamic acids of the anthocyanin molecules due to a bathochromic shift. The enzyme catalyzing this step, anthocyanin 3-O-glucoside-6"-O-acyltransferase has been characterized in Perilla frutescens [PMID 10845463]. The exact metabolic succession of aromatic acylation (C-ring 3-position, A-ring 5-position) of the anthocyanin glucosides (mono-, diglucoside) is not known and may depend on the species involved (compare salvianin biosynthesis and gentiodelphin biosynthesis). The other type of acylation that commonly contributes to furnish anthocyanins and many other secondary metabolites, i.e. aliphatic acylation, such as malonylation is thought to enhance pigment solubility in water, protect the anthocyanins from enzymatic degradation and facilitates the uptake of anthocyanins into vacuoles. The malonylation of anthocyanins, for instance catalyzed by the anthocyanidin 3-O-glucoside-6"-O-malonyltransferase [PMID 12481098] generally occurs under strict regiocontrol during the late stage of their biosynthesis. Other modifications of the anthocyanins involve further glycosylations catalyzed by anthocyanidin 3-O-glucoside-6"-O-rhamnosyltransferase and anthocyanidin 3-O-rutinoside-5-O-glucosyltransferase [PMID 751641]. Rhamnosylation appears to be a frequent step altering the structure of compounds and the nucleoside has been shown to be produced in plants, e.g. in red campion [PMID 680134].

Reactions in order:
1. UDP-β-L-rhamnose + pelargonidin-3-O-β-D-glucoside => pelargonidin-3-O-rutinoside + UDP + H+ (EC 2.4.1.-; RXN-7830)
   no enzyme is linked to this step in the database
2. UDP-α-D-glucose + pelargonidin-3-O-rutinoside => pelargonidin-3-O-rutinoside-5-O-β-D-glucoside + UDP + H+ (EC 2.4.1.116; RXN-7832)
   enzyme: cyanidin 3-O-rutinoside 5-O-glucosyltransferase, encoded by Zm00032ab168290, Zm00032ab203180
3. pelargonidin-3-O-β-D-glucoside + UDP-α-D-glucose => pelargonidin-3,5-di-O-β-D-glucoside + UDP (EC 2.4.1; RXN-7828)
   no enzyme is linked to this step in the database
4. pelargonidin-3-O-β-D-glucoside + malonyl-CoA => pelargonidin-3-O-(6-O-malonyl-β-D-glucoside) + coenzyme A (EC 2.3.1.171; RXN-7834)
   no enzyme is linked to this step in the database
5. pelargonidin-3-O-β-D-glucoside + (E)-caffeoyl-CoA => pelargonidin 3-O-β-D-caffeoylglucoside + pelargonidin 3-O-β-D-caffeoylglucoside + coenzyme A (EC 2.3.1; RXN-7997)
   no enzyme is linked to this step in the database
6. (E)-4-coumaroyl-CoA + pelargonidin-3-O-β-D-glucoside => pelargonidin 3-O-β-D-p-coumaroylglucoside + coenzyme A (EC 2.3.1.-; RXN-7998)
   no enzyme is linked to this step in the database

Genes (2): Zm00032ab168290, Zm00032ab203180
